Regulon: Kalax.0092s0091 targets (part 1 of 3)
Species: Kalanchoe marnieriana
Database: PlantRegMap
Method: promoter scan with the factor's binding motif, no further support

Genes with the motif in their promoter (4114):
Kalax.0001s0002 Kalax.0001s0039 Kalax.0001s0045 Kalax.0001s0053 Kalax.0001s0082 Kalax.0001s0087 Kalax.0001s0090 Kalax.0001s0092 Kalax.0001s0094 Kalax.0001s0117 Kalax.0001s0126 Kalax.0001s0130 Kalax.0001s0132 Kalax.0001s0149 Kalax.0001s0151 Kalax.0001s0162 Kalax.0001s0179 Kalax.0001s0186 Kalax.0001s0201 Kalax.0001s0220 Kalax.0001s0222 Kalax.0001s0227 Kalax.0001s0248 Kalax.0001s0268 Kalax.0001s0270
Kalax.0001s0278 Kalax.0002s0021 Kalax.0002s0024 Kalax.0002s0034 Kalax.0002s0039 Kalax.0002s0060 Kalax.0002s0065 Kalax.0002s0070 Kalax.0002s0082 Kalax.0002s0103 Kalax.0002s0107 Kalax.0002s0118 Kalax.0002s0123 Kalax.0002s0127 Kalax.0002s0128 Kalax.0002s0133 Kalax.0002s0134 Kalax.0002s0135 Kalax.0002s0162 Kalax.0002s0183 Kalax.0002s0203 Kalax.0002s0236 Kalax.0002s0246 Kalax.0002s0264 Kalax.0002s0268
Kalax.0002s0282 Kalax.0002s0289 Kalax.0002s0292 Kalax.0003s0003 Kalax.0003s0008 Kalax.0003s0067 Kalax.0003s0130 Kalax.0003s0132 Kalax.0003s0137 Kalax.0003s0158 Kalax.0003s0166 Kalax.0003s0177 Kalax.0003s0195 Kalax.0003s0196 Kalax.0003s0198 Kalax.0003s0206 Kalax.0003s0220 Kalax.0003s0235 Kalax.0003s0238 Kalax.0003s0241 Kalax.0003s0243 Kalax.0003s0252 Kalax.0003s0266 Kalax.0003s0268 Kalax.0003s0294
Kalax.0003s0307 Kalax.0004s0014 Kalax.0004s0018 Kalax.0004s0040 Kalax.0004s0048 Kalax.0004s0055 Kalax.0004s0059 Kalax.0004s0075 Kalax.0004s0077 Kalax.0004s0108 Kalax.0004s0112 Kalax.0004s0145 Kalax.0004s0150 Kalax.0004s0154 Kalax.0004s0172 Kalax.0004s0189 Kalax.0004s0190 Kalax.0004s0216 Kalax.0004s0225 Kalax.0004s0238 Kalax.0004s0241 Kalax.0004s0243 Kalax.0004s0268 Kalax.0004s0276 Kalax.0004s0281
Kalax.0004s0282 Kalax.0004s0284 Kalax.0004s0301 Kalax.0004s0312 Kalax.0004s0332 Kalax.0005s0005 Kalax.0005s0036 Kalax.0005s0042 Kalax.0005s0048 Kalax.0005s0108 Kalax.0005s0165 Kalax.0005s0179 Kalax.0005s0182 Kalax.0005s0197 Kalax.0005s0219 Kalax.0005s0222 Kalax.0005s0247 Kalax.0005s0250 Kalax.0005s0256 Kalax.0005s0258 Kalax.0005s0265 Kalax.0005s0280 Kalax.0005s0285 Kalax.0005s0291 Kalax.0005s0297
Kalax.0005s0299 Kalax.0006s0003 Kalax.0006s0010 Kalax.0006s0026 Kalax.0006s0027 Kalax.0006s0051 Kalax.0006s0080 Kalax.0006s0090 Kalax.0006s0091 Kalax.0006s0108 Kalax.0006s0109 Kalax.0006s0126 Kalax.0006s0138 Kalax.0006s0140 Kalax.0006s0141 Kalax.0006s0154 Kalax.0006s0156 Kalax.0006s0160 Kalax.0006s0164 Kalax.0006s0184 Kalax.0006s0189 Kalax.0006s0221 Kalax.0006s0223 Kalax.0006s0256 Kalax.0006s0269
Kalax.0006s0278 Kalax.0007s0007 Kalax.0007s0013 Kalax.0007s0014 Kalax.0007s0031 Kalax.0007s0038 Kalax.0007s0092 Kalax.0007s0146 Kalax.0007s0147 Kalax.0007s0149 Kalax.0007s0151 Kalax.0007s0157 Kalax.0007s0158 Kalax.0007s0159 Kalax.0007s0195 Kalax.0007s0209 Kalax.0007s0213 Kalax.0007s0225 Kalax.0008s0029 Kalax.0008s0031 Kalax.0008s0040 Kalax.0008s0057 Kalax.0008s0087 Kalax.0008s0090 Kalax.0008s0101
Kalax.0008s0107 Kalax.0008s0108 Kalax.0008s0159 Kalax.0008s0160 Kalax.0008s0186 Kalax.0008s0190 Kalax.0008s0191 Kalax.0008s0203 Kalax.0009s0001 Kalax.0009s0005 Kalax.0009s0012 Kalax.0009s0017 Kalax.0009s0030 Kalax.0009s0031 Kalax.0009s0041 Kalax.0009s0053 Kalax.0009s0060 Kalax.0009s0076 Kalax.0009s0091 Kalax.0009s0093 Kalax.0009s0107 Kalax.0009s0110 Kalax.0009s0111 Kalax.0009s0127 Kalax.0009s0135
Kalax.0009s0145 Kalax.0009s0156 Kalax.0009s0159 Kalax.0009s0164 Kalax.0009s0186 Kalax.0009s0192 Kalax.0009s0235 Kalax.0009s0261 Kalax.0009s0291 Kalax.0010s0022 Kalax.0010s0034 Kalax.0010s0035 Kalax.0010s0036 Kalax.0010s0039 Kalax.0010s0075 Kalax.0010s0087 Kalax.0010s0091 Kalax.0010s0092 Kalax.0010s0093 Kalax.0010s0105 Kalax.0010s0122 Kalax.0010s0123 Kalax.0010s0143 Kalax.0010s0147 Kalax.0010s0150
Kalax.0010s0151 Kalax.0010s0154 Kalax.0010s0157 Kalax.0010s0166 Kalax.0010s0196 Kalax.0010s0218 Kalax.0010s0240 Kalax.0010s0247 Kalax.0010s0261 Kalax.0010s0264 Kalax.0010s0272 Kalax.0011s0003 Kalax.0011s0015 Kalax.0011s0028 Kalax.0011s0030 Kalax.0011s0039 Kalax.0011s0041 Kalax.0011s0057 Kalax.0011s0061 Kalax.0011s0066 Kalax.0011s0067 Kalax.0011s0071 Kalax.0011s0076 Kalax.0011s0102 Kalax.0011s0117
Kalax.0011s0134 Kalax.0011s0138 Kalax.0011s0159 Kalax.0011s0167 Kalax.0011s0172 Kalax.0011s0173 Kalax.0011s0181 Kalax.0011s0193 Kalax.0011s0199 Kalax.0011s0213 Kalax.0012s0010 Kalax.0012s0044 Kalax.0012s0066 Kalax.0012s0081 Kalax.0012s0084 Kalax.0012s0085 Kalax.0012s0117 Kalax.0012s0123 Kalax.0012s0164 Kalax.0012s0180 Kalax.0012s0183 Kalax.0012s0185 Kalax.0012s0190 Kalax.0012s0194 Kalax.0012s0202
Kalax.0012s0203 Kalax.0012s0243 Kalax.0012s0246 Kalax.0012s0247 Kalax.0012s0261 Kalax.0012s0264 Kalax.0013s0045 Kalax.0013s0060 Kalax.0013s0061 Kalax.0013s0074 Kalax.0013s0077 Kalax.0013s0092 Kalax.0013s0100 Kalax.0013s0111 Kalax.0013s0112 Kalax.0013s0127 Kalax.0013s0131 Kalax.0013s0152 Kalax.0013s0178 Kalax.0013s0180 Kalax.0013s0186 Kalax.0013s0188 Kalax.0013s0196 Kalax.0013s0204 Kalax.0013s0228
Kalax.0013s0242 Kalax.0014s0015 Kalax.0014s0030 Kalax.0014s0035 Kalax.0014s0100 Kalax.0014s0102 Kalax.0014s0118 Kalax.0014s0119 Kalax.0014s0120 Kalax.0014s0141 Kalax.0014s0149 Kalax.0014s0160 Kalax.0014s0175 Kalax.0014s0179 Kalax.0014s0190 Kalax.0014s0191 Kalax.0015s0003 Kalax.0015s0007 Kalax.0015s0009 Kalax.0015s0076 Kalax.0015s0106 Kalax.0015s0110 Kalax.0015s0124 Kalax.0015s0132 Kalax.0015s0137
Kalax.0015s0139 Kalax.0015s0156 Kalax.0015s0195 Kalax.0015s0197 Kalax.0015s0204 Kalax.0016s0002 Kalax.0016s0009 Kalax.0016s0011 Kalax.0016s0021 Kalax.0016s0022 Kalax.0016s0027 Kalax.0016s0028 Kalax.0016s0033 Kalax.0016s0047 Kalax.0016s0059 Kalax.0016s0060 Kalax.0016s0076 Kalax.0016s0077 Kalax.0016s0082 Kalax.0016s0084 Kalax.0016s0091 Kalax.0016s0102 Kalax.0016s0114 Kalax.0016s0121 Kalax.0016s0123
Kalax.0016s0130 Kalax.0016s0145 Kalax.0016s0150 Kalax.0016s0156 Kalax.0016s0158 Kalax.0016s0162 Kalax.0016s0163 Kalax.0016s0170 Kalax.0016s0201 Kalax.0016s0216 Kalax.0016s0221 Kalax.0016s0225 Kalax.0016s0237 Kalax.0017s0001 Kalax.0017s0022 Kalax.0017s0082 Kalax.0017s0083 Kalax.0017s0084 Kalax.0017s0113 Kalax.0017s0114 Kalax.0017s0115 Kalax.0017s0127 Kalax.0017s0151 Kalax.0017s0158 Kalax.0017s0192
Kalax.0017s0222 Kalax.0018s0024 Kalax.0018s0036 Kalax.0018s0047 Kalax.0018s0085 Kalax.0018s0092 Kalax.0018s0116 Kalax.0018s0133 Kalax.0018s0134 Kalax.0018s0142 Kalax.0018s0143 Kalax.0018s0147 Kalax.0018s0183 Kalax.0019s0077 Kalax.0019s0078 Kalax.0019s0093 Kalax.0019s0112 Kalax.0019s0120 Kalax.0019s0121 Kalax.0019s0139 Kalax.0019s0141 Kalax.0019s0144 Kalax.0019s0167 Kalax.0020s0014 Kalax.0020s0091
Kalax.0020s0098 Kalax.0020s0111 Kalax.0020s0119 Kalax.0020s0120 Kalax.0020s0151 Kalax.0020s0168 Kalax.0020s0178 Kalax.0020s0187 Kalax.0020s0196 Kalax.0020s0198 Kalax.0020s0213 Kalax.0021s0010 Kalax.0021s0015 Kalax.0021s0029 Kalax.0021s0038 Kalax.0021s0058 Kalax.0021s0068 Kalax.0021s0085 Kalax.0021s0101 Kalax.0021s0108 Kalax.0021s0113 Kalax.0021s0114 Kalax.0021s0115 Kalax.0022s0019 Kalax.0022s0033
Kalax.0022s0037 Kalax.0022s0066 Kalax.0022s0098 Kalax.0022s0127 Kalax.0022s0130 Kalax.0022s0134 Kalax.0022s0137 Kalax.0022s0141 Kalax.0022s0150 Kalax.0022s0159 Kalax.0022s0160 Kalax.0022s0179 Kalax.0022s0193 Kalax.0022s0209 Kalax.0023s0050 Kalax.0023s0058 Kalax.0023s0072 Kalax.0023s0093 Kalax.0023s0101 Kalax.0023s0112 Kalax.0023s0122 Kalax.0023s0123 Kalax.0023s0166 Kalax.0023s0171 Kalax.0024s0026
Kalax.0024s0027 Kalax.0024s0034 Kalax.0024s0053 Kalax.0024s0061 Kalax.0024s0081 Kalax.0024s0091 Kalax.0024s0094 Kalax.0024s0098 Kalax.0024s0133 Kalax.0024s0140 Kalax.0024s0142 Kalax.0024s0157 Kalax.0024s0164 Kalax.0024s0174 Kalax.0024s0179 Kalax.0025s0014 Kalax.0025s0015 Kalax.0025s0020 Kalax.0025s0023 Kalax.0025s0036 Kalax.0025s0037 Kalax.0025s0052 Kalax.0025s0065 Kalax.0025s0104 Kalax.0025s0122
Kalax.0025s0134 Kalax.0025s0141 Kalax.0026s0006 Kalax.0026s0013 Kalax.0026s0017 Kalax.0026s0022 Kalax.0026s0058 Kalax.0026s0072 Kalax.0026s0075 Kalax.0026s0086 Kalax.0026s0088 Kalax.0026s0125 Kalax.0026s0157 Kalax.0026s0170 Kalax.0026s0177 Kalax.0026s0180 Kalax.0026s0185 Kalax.0026s0191 Kalax.0026s0193 Kalax.0026s0198 Kalax.0027s0002 Kalax.0027s0011 Kalax.0027s0016 Kalax.0027s0026 Kalax.0027s0036
Kalax.0027s0038 Kalax.0027s0040 Kalax.0027s0049 Kalax.0027s0054 Kalax.0027s0055 Kalax.0027s0076 Kalax.0027s0085 Kalax.0027s0087 Kalax.0027s0096 Kalax.0027s0100 Kalax.0027s0117 Kalax.0027s0129 Kalax.0027s0143 Kalax.0027s0146 Kalax.0027s0147 Kalax.0027s0166 Kalax.0028s0021 Kalax.0028s0023 Kalax.0028s0040 Kalax.0028s0048 Kalax.0028s0049 Kalax.0028s0051 Kalax.0028s0089 Kalax.0028s0102 Kalax.0028s0105
Kalax.0028s0109 Kalax.0028s0121 Kalax.0028s0139 Kalax.0028s0140 Kalax.0028s0156 Kalax.0028s0162 Kalax.0028s0173 Kalax.0028s0176 Kalax.0028s0184 Kalax.0028s0189 Kalax.0028s0190 Kalax.0028s0199 Kalax.0028s0202 Kalax.0029s0002 Kalax.0029s0012 Kalax.0029s0013 Kalax.0029s0015 Kalax.0029s0016 Kalax.0029s0045 Kalax.0029s0049 Kalax.0029s0054 Kalax.0029s0055 Kalax.0029s0075 Kalax.0029s0076 Kalax.0029s0089
Kalax.0029s0090 Kalax.0029s0114 Kalax.0029s0119 Kalax.0029s0157 Kalax.0029s0164 Kalax.0030s0010 Kalax.0030s0018 Kalax.0030s0019 Kalax.0030s0023 Kalax.0030s0029 Kalax.0030s0038 Kalax.0030s0044 Kalax.0030s0068 Kalax.0030s0070 Kalax.0030s0072 Kalax.0030s0089 Kalax.0030s0104 Kalax.0030s0105 Kalax.0030s0121 Kalax.0030s0126 Kalax.0030s0127 Kalax.0030s0132 Kalax.0030s0133 Kalax.0030s0135 Kalax.0030s0147
Kalax.0030s0148 Kalax.0030s0149 Kalax.0031s0004 Kalax.0031s0009 Kalax.0031s0010 Kalax.0031s0020 Kalax.0031s0022 Kalax.0031s0040 Kalax.0031s0047 Kalax.0031s0063 Kalax.0031s0071 Kalax.0031s0079 Kalax.0031s0096 Kalax.0031s0105 Kalax.0031s0117 Kalax.0031s0125 Kalax.0031s0135 Kalax.0031s0149 Kalax.0032s0025 Kalax.0032s0033 Kalax.0032s0034 Kalax.0032s0036 Kalax.0032s0048 Kalax.0032s0059 Kalax.0032s0062
Kalax.0032s0071 Kalax.0032s0089 Kalax.0032s0095 Kalax.0032s0098 Kalax.0032s0116 Kalax.0032s0130 Kalax.0032s0143 Kalax.0032s0155 Kalax.0032s0160 Kalax.0033s0023 Kalax.0033s0039 Kalax.0033s0055 Kalax.0033s0067 Kalax.0033s0079 Kalax.0033s0085 Kalax.0033s0093 Kalax.0033s0109 Kalax.0033s0110 Kalax.0033s0115 Kalax.0034s0029 Kalax.0034s0030 Kalax.0034s0032 Kalax.0034s0060 Kalax.0034s0063 Kalax.0034s0066
Kalax.0034s0069 Kalax.0034s0089 Kalax.0034s0093 Kalax.0034s0110 Kalax.0034s0114 Kalax.0034s0136 Kalax.0034s0142 Kalax.0034s0143 Kalax.0034s0150 Kalax.0034s0152 Kalax.0034s0154 Kalax.0034s0157 Kalax.0034s0158 Kalax.0034s0174 Kalax.0034s0179 Kalax.0034s0194 Kalax.0035s0004 Kalax.0035s0033 Kalax.0035s0036 Kalax.0035s0041 Kalax.0035s0042 Kalax.0035s0043 Kalax.0035s0066 Kalax.0035s0071 Kalax.0035s0072
Kalax.0035s0086 Kalax.0035s0091 Kalax.0035s0101 Kalax.0035s0109 Kalax.0035s0114 Kalax.0035s0125 Kalax.0035s0137 Kalax.0036s0005 Kalax.0036s0006 Kalax.0036s0008 Kalax.0036s0032 Kalax.0036s0040 Kalax.0036s0046 Kalax.0036s0047 Kalax.0036s0051 Kalax.0036s0062 Kalax.0036s0067 Kalax.0036s0084 Kalax.0036s0103 Kalax.0036s0132 Kalax.0036s0133 Kalax.0036s0136 Kalax.0036s0140 Kalax.0036s0141 Kalax.0036s0145
Kalax.0036s0147 Kalax.0037s0003 Kalax.0037s0011 Kalax.0037s0026 Kalax.0037s0035 Kalax.0037s0043 Kalax.0037s0060 Kalax.0037s0074 Kalax.0037s0095 Kalax.0037s0148 Kalax.0038s0011 Kalax.0038s0015 Kalax.0038s0037 Kalax.0038s0038 Kalax.0038s0052 Kalax.0038s0074 Kalax.0038s0079 Kalax.0038s0082 Kalax.0038s0086 Kalax.0038s0091 Kalax.0038s0103 Kalax.0038s0104 Kalax.0038s0117 Kalax.0038s0119 Kalax.0038s0120
Kalax.0038s0138 Kalax.0038s0140 Kalax.0038s0145 Kalax.0038s0172 Kalax.0039s0003 Kalax.0039s0009 Kalax.0039s0031 Kalax.0039s0040 Kalax.0039s0042 Kalax.0039s0048 Kalax.0039s0051 Kalax.0039s0063 Kalax.0039s0072 Kalax.0039s0078 Kalax.0039s0086 Kalax.0039s0087 Kalax.0039s0095 Kalax.0039s0104 Kalax.0039s0106 Kalax.0039s0111 Kalax.0039s0121 Kalax.0039s0143 Kalax.0039s0168 Kalax.0039s0169 Kalax.0040s0002
Kalax.0040s0003 Kalax.0040s0054 Kalax.0040s0063 Kalax.0040s0078 Kalax.0040s0080 Kalax.0040s0097 Kalax.0040s0099 Kalax.0040s0114 Kalax.0041s0018 Kalax.0041s0019 Kalax.0041s0050 Kalax.0041s0056 Kalax.0041s0088 Kalax.0041s0127 Kalax.0041s0132 Kalax.0041s0138 Kalax.0041s0139 Kalax.0042s0007 Kalax.0042s0011 Kalax.0042s0029 Kalax.0042s0050 Kalax.0042s0052 Kalax.0042s0055 Kalax.0042s0064 Kalax.0042s0077
Kalax.0042s0084 Kalax.0042s0093 Kalax.0042s0100 Kalax.0042s0106 Kalax.0042s0110 Kalax.0042s0124 Kalax.0042s0147 Kalax.0042s0153 Kalax.0043s0002 Kalax.0043s0003 Kalax.0043s0005 Kalax.0043s0012 Kalax.0043s0024 Kalax.0043s0037 Kalax.0043s0047 Kalax.0043s0068 Kalax.0043s0087 Kalax.0043s0092 Kalax.0043s0135 Kalax.0044s0011 Kalax.0044s0057 Kalax.0044s0075 Kalax.0044s0082 Kalax.0044s0084 Kalax.0044s0101
Kalax.0044s0132 Kalax.0044s0134 Kalax.0044s0135 Kalax.0044s0151 Kalax.0045s0014 Kalax.0045s0015 Kalax.0045s0048 Kalax.0045s0049 Kalax.0045s0050 Kalax.0045s0054 Kalax.0045s0055 Kalax.0045s0063 Kalax.0045s0065 Kalax.0045s0066 Kalax.0045s0092 Kalax.0045s0101 Kalax.0045s0115 Kalax.0045s0117 Kalax.0045s0131 Kalax.0045s0148 Kalax.0046s0010 Kalax.0046s0017 Kalax.0046s0023 Kalax.0046s0086 Kalax.0046s0087
Kalax.0046s0106 Kalax.0047s0036 Kalax.0047s0042 Kalax.0047s0053 Kalax.0047s0054 Kalax.0047s0056 Kalax.0047s0085 Kalax.0047s0092 Kalax.0047s0093 Kalax.0047s0097 Kalax.0048s0015 Kalax.0048s0019 Kalax.0048s0031 Kalax.0048s0035 Kalax.0048s0061 Kalax.0048s0069 Kalax.0048s0079 Kalax.0048s0087 Kalax.0049s0002 Kalax.0049s0026 Kalax.0049s0034 Kalax.0049s0035 Kalax.0049s0081 Kalax.0049s0082 Kalax.0049s0085
Kalax.0049s0086 Kalax.0049s0088 Kalax.0049s0089 Kalax.0049s0095 Kalax.0049s0101 Kalax.0049s0105 Kalax.0049s0111 Kalax.0049s0138 Kalax.0049s0139 Kalax.0049s0140 Kalax.0049s0150 Kalax.0050s0033 Kalax.0050s0066 Kalax.0050s0099 Kalax.0050s0106 Kalax.0050s0116 Kalax.0050s0117 Kalax.0050s0118 Kalax.0051s0011 Kalax.0051s0032 Kalax.0051s0060 Kalax.0051s0065 Kalax.0051s0089 Kalax.0051s0090 Kalax.0051s0093
Kalax.0051s0106 Kalax.0051s0118 Kalax.0051s0123 Kalax.0052s0001 Kalax.0052s0015 Kalax.0052s0017 Kalax.0052s0019 Kalax.0052s0034 Kalax.0052s0051 Kalax.0052s0060 Kalax.0052s0066 Kalax.0052s0121 Kalax.0052s0126 Kalax.0053s0008 Kalax.0053s0009 Kalax.0053s0024 Kalax.0053s0030 Kalax.0053s0031 Kalax.0053s0032 Kalax.0053s0043 Kalax.0053s0052 Kalax.0053s0068 Kalax.0053s0069 Kalax.0053s0077 Kalax.0053s0085
Kalax.0053s0093 Kalax.0053s0097 Kalax.0053s0100 Kalax.0053s0133 Kalax.0053s0144 Kalax.0054s0029 Kalax.0054s0030 Kalax.0054s0045 Kalax.0054s0046 Kalax.0054s0054 Kalax.0054s0073 Kalax.0054s0076 Kalax.0054s0077 Kalax.0054s0092 Kalax.0054s0100 Kalax.0054s0122 Kalax.0054s0126 Kalax.0054s0130 Kalax.0055s0010 Kalax.0055s0018 Kalax.0055s0022 Kalax.0055s0025 Kalax.0055s0032 Kalax.0055s0037 Kalax.0055s0064
Kalax.0055s0074 Kalax.0055s0131 Kalax.0055s0140 Kalax.0055s0143 Kalax.0055s0145 Kalax.0056s0004 Kalax.0056s0024 Kalax.0056s0038 Kalax.0056s0059 Kalax.0056s0071 Kalax.0056s0080 Kalax.0056s0081 Kalax.0056s0083 Kalax.0056s0084 Kalax.0056s0114 Kalax.0056s0138 Kalax.0057s0026 Kalax.0057s0036 Kalax.0057s0037 Kalax.0057s0039 Kalax.0057s0044 Kalax.0057s0056 Kalax.0057s0067 Kalax.0057s0068 Kalax.0057s0074
Kalax.0057s0087 Kalax.0057s0090 Kalax.0057s0104 Kalax.0057s0107 Kalax.0057s0125 Kalax.0057s0130 Kalax.0057s0138 Kalax.0057s0154 Kalax.0058s0004 Kalax.0058s0012 Kalax.0058s0023 Kalax.0058s0029 Kalax.0058s0031 Kalax.0058s0047 Kalax.0058s0092 Kalax.0058s0093 Kalax.0058s0106 Kalax.0058s0112 Kalax.0059s0001 Kalax.0059s0055 Kalax.0059s0086 Kalax.0060s0006 Kalax.0060s0011 Kalax.0060s0025 Kalax.0060s0033
Kalax.0060s0037 Kalax.0060s0048 Kalax.0060s0055 Kalax.0060s0066 Kalax.0060s0072 Kalax.0060s0086 Kalax.0060s0091 Kalax.0060s0109 Kalax.0060s0142 Kalax.0060s0147 Kalax.0060s0149 Kalax.0060s0150 Kalax.0061s0011 Kalax.0061s0041 Kalax.0061s0067 Kalax.0061s0071 Kalax.0061s0084 Kalax.0061s0095 Kalax.0061s0099 Kalax.0061s0102 Kalax.0061s0128 Kalax.0061s0139 Kalax.0062s0025 Kalax.0062s0039 Kalax.0062s0045
Kalax.0062s0050 Kalax.0062s0083 Kalax.0062s0098 Kalax.0062s0103 Kalax.0063s0007 Kalax.0063s0017 Kalax.0063s0019 Kalax.0063s0024 Kalax.0063s0036 Kalax.0063s0050 Kalax.0063s0052 Kalax.0063s0071 Kalax.0063s0073 Kalax.0063s0139 Kalax.0063s0141 Kalax.0063s0144 Kalax.0064s0002 Kalax.0064s0003 Kalax.0064s0007 Kalax.0064s0019 Kalax.0064s0031 Kalax.0064s0057 Kalax.0064s0071 Kalax.0064s0079 Kalax.0064s0087
Kalax.0064s0088 Kalax.0065s0002 Kalax.0065s0050 Kalax.0065s0059 Kalax.0065s0066 Kalax.0065s0069 Kalax.0065s0077 Kalax.0065s0093 Kalax.0065s0107 Kalax.0065s0112 Kalax.0065s0116 Kalax.0066s0006 Kalax.0066s0007 Kalax.0066s0011 Kalax.0066s0052 Kalax.0066s0061 Kalax.0066s0087 Kalax.0066s0089 Kalax.0066s0094 Kalax.0067s0032 Kalax.0067s0035 Kalax.0067s0038 Kalax.0067s0039 Kalax.0067s0044 Kalax.0067s0049
Kalax.0067s0062 Kalax.0067s0109 Kalax.0067s0112 Kalax.0067s0118 Kalax.0068s0026 Kalax.0068s0048 Kalax.0068s0051 Kalax.0068s0071 Kalax.0068s0072 Kalax.0068s0081 Kalax.0068s0086 Kalax.0068s0090 Kalax.0068s0095 Kalax.0068s0096 Kalax.0068s0104 Kalax.0068s0106 Kalax.0068s0109 Kalax.0069s0001 Kalax.0069s0018 Kalax.0069s0025 Kalax.0069s0034 Kalax.0069s0106 Kalax.0070s0007 Kalax.0070s0011 Kalax.0070s0022
Kalax.0070s0032 Kalax.0070s0035 Kalax.0070s0051 Kalax.0070s0055 Kalax.0070s0070 Kalax.0070s0074 Kalax.0070s0078 Kalax.0071s0019 Kalax.0071s0051 Kalax.0071s0061 Kalax.0071s0070 Kalax.0071s0077 Kalax.0071s0078 Kalax.0072s0008 Kalax.0072s0062 Kalax.0072s0071 Kalax.0072s0083 Kalax.0073s0001 Kalax.0073s0016 Kalax.0073s0024 Kalax.0073s0035 Kalax.0073s0055 Kalax.0073s0060 Kalax.0073s0087 Kalax.0073s0092
Kalax.0074s0003 Kalax.0074s0016 Kalax.0074s0020 Kalax.0075s0010 Kalax.0075s0062 Kalax.0075s0073 Kalax.0076s0006 Kalax.0076s0007 Kalax.0076s0019 Kalax.0076s0025 Kalax.0076s0027 Kalax.0076s0030 Kalax.0076s0036 Kalax.0076s0040 Kalax.0076s0041 Kalax.0076s0056 Kalax.0076s0084 Kalax.0077s0022 Kalax.0077s0050 Kalax.0077s0075 Kalax.0077s0084 Kalax.0077s0089 Kalax.0078s0013 Kalax.0078s0045 Kalax.0078s0086
Kalax.0079s0008 Kalax.0079s0010 Kalax.0079s0017 Kalax.0079s0021 Kalax.0079s0077 Kalax.0080s0015 Kalax.0080s0016 Kalax.0081s0002 Kalax.0081s0003 Kalax.0081s0010 Kalax.0081s0032 Kalax.0081s0079 Kalax.0081s0113 Kalax.0082s0010 Kalax.0082s0040 Kalax.0082s0043 Kalax.0082s0055 Kalax.0082s0091 Kalax.0083s0003 Kalax.0083s0036 Kalax.0083s0056 Kalax.0084s0009 Kalax.0084s0017 Kalax.0084s0021 Kalax.0084s0026
Kalax.0084s0045 Kalax.0084s0099 Kalax.0085s0013 Kalax.0085s0024 Kalax.0085s0026 Kalax.0085s0027 Kalax.0085s0045 Kalax.0085s0075 Kalax.0085s0082 Kalax.0085s0108 Kalax.0086s0038 Kalax.0086s0040 Kalax.0086s0047 Kalax.0086s0055 Kalax.0086s0058 Kalax.0086s0067 Kalax.0086s0078 Kalax.0086s0091 Kalax.0087s0005 Kalax.0087s0014 Kalax.0087s0015 Kalax.0087s0023 Kalax.0087s0057 Kalax.0087s0065 Kalax.0087s0069
Kalax.0087s0070 Kalax.0087s0079 Kalax.0087s0082 Kalax.0088s0004 Kalax.0088s0013 Kalax.0088s0020 Kalax.0088s0030 Kalax.0088s0043 Kalax.0088s0053 Kalax.0088s0064 Kalax.0088s0076 Kalax.0088s0083 Kalax.0088s0088 Kalax.0088s0097 Kalax.0089s0038 Kalax.0089s0043 Kalax.0089s0049 Kalax.0089s0052 Kalax.0089s0099 Kalax.0090s0005 Kalax.0090s0013 Kalax.0090s0020 Kalax.0090s0028 Kalax.0090s0043 Kalax.0090s0053
Kalax.0090s0061 Kalax.0091s0002 Kalax.0091s0003 Kalax.0091s0013 Kalax.0091s0015 Kalax.0091s0022 Kalax.0091s0037 Kalax.0091s0041 Kalax.0091s0047 Kalax.0091s0049 Kalax.0091s0053 Kalax.0091s0059 Kalax.0091s0061 Kalax.0091s0073 Kalax.0091s0074 Kalax.0091s0082 Kalax.0091s0089 Kalax.0091s0090 Kalax.0091s0110 Kalax.0092s0002 Kalax.0092s0031 Kalax.0092s0033 Kalax.0092s0034 Kalax.0092s0082 Kalax.0092s0096
Kalax.0092s0097 Kalax.0092s0098 Kalax.0092s0103 Kalax.0093s0021 Kalax.0093s0022 Kalax.0093s0058 Kalax.0093s0077 Kalax.0094s0030 Kalax.0094s0031 Kalax.0094s0052 Kalax.0094s0065 Kalax.0095s0020 Kalax.0095s0071 Kalax.0095s0076 Kalax.0096s0004 Kalax.0096s0032 Kalax.0096s0033 Kalax.0096s0036 Kalax.0096s0042 Kalax.0096s0043 Kalax.0096s0044 Kalax.0096s0053 Kalax.0096s0063 Kalax.0097s0025 Kalax.0097s0047
Kalax.0097s0082 Kalax.0097s0084 Kalax.0097s0100 Kalax.0097s0101 Kalax.0098s0006 Kalax.0098s0019 Kalax.0098s0035 Kalax.0098s0049 Kalax.0098s0071 Kalax.0099s0010 Kalax.0099s0019 Kalax.0099s0030 Kalax.0099s0037 Kalax.0099s0044 Kalax.0099s0051 Kalax.0099s0070 Kalax.0099s0075 Kalax.0099s0080 Kalax.0099s0082 Kalax.0100s0006 Kalax.0100s0010 Kalax.0100s0036 Kalax.0100s0043 Kalax.0100s0049 Kalax.0100s0066
Kalax.0100s0087 Kalax.0100s0089 Kalax.0101s0004 Kalax.0101s0019 Kalax.0101s0033 Kalax.0101s0034 Kalax.0101s0039 Kalax.0102s0008 Kalax.0102s0021 Kalax.0102s0040 Kalax.0102s0048 Kalax.0102s0050 Kalax.0102s0073 Kalax.0102s0079 Kalax.0102s0080 Kalax.0102s0085 Kalax.0103s0014 Kalax.0103s0022 Kalax.0103s0025 Kalax.0103s0029 Kalax.0103s0030 Kalax.0103s0042 Kalax.0103s0048 Kalax.0103s0078 Kalax.0103s0087
Kalax.0103s0092 Kalax.0104s0030 Kalax.0104s0036 Kalax.0104s0040 Kalax.0104s0046 Kalax.0104s0057 Kalax.0104s0058 Kalax.0104s0063 Kalax.0104s0065 Kalax.0104s0082 Kalax.0104s0088 Kalax.0104s0089 Kalax.0104s0090 Kalax.0104s0100 Kalax.0104s0104 Kalax.0105s0003 Kalax.0105s0011 Kalax.0105s0013 Kalax.0105s0041 Kalax.0105s0044 Kalax.0105s0058 Kalax.0105s0087 Kalax.0106s0042 Kalax.0106s0047 Kalax.0106s0055
Kalax.0106s0071 Kalax.0107s0015 Kalax.0107s0016 Kalax.0107s0018 Kalax.0107s0065 Kalax.0108s0014 Kalax.0108s0015 Kalax.0109s0004 Kalax.0109s0009 Kalax.0109s0014 Kalax.0109s0015 Kalax.0109s0023 Kalax.0109s0025 Kalax.0109s0029 Kalax.0109s0030 Kalax.0109s0045 Kalax.0109s0054 Kalax.0109s0055 Kalax.0109s0058 Kalax.0109s0067 Kalax.0109s0081 Kalax.0109s0099 Kalax.0109s0100 Kalax.0110s0017 Kalax.0110s0023
Kalax.0110s0048 Kalax.0110s0057 Kalax.0110s0082 Kalax.0111s0022 Kalax.0111s0023 Kalax.0111s0041 Kalax.0111s0044 Kalax.0111s0045 Kalax.0111s0083 Kalax.0112s0013 Kalax.0112s0030 Kalax.0112s0031 Kalax.0112s0033 Kalax.0112s0036 Kalax.0112s0037 Kalax.0112s0056 Kalax.0112s0081 Kalax.0112s0092 Kalax.0112s0093 Kalax.0113s0002 Kalax.0113s0011 Kalax.0113s0016 Kalax.0114s0051 Kalax.0114s0053 Kalax.0114s0072
Kalax.0114s0076 Kalax.0114s0080 Kalax.0114s0092 Kalax.0114s0097 Kalax.0114s0098 Kalax.0114s0101 Kalax.0114s0102 Kalax.0114s0103 Kalax.0114s0104 Kalax.0114s0110 Kalax.0114s0112 Kalax.0114s0113 Kalax.0114s0117 Kalax.0114s0120 Kalax.0115s0015 Kalax.0115s0027 Kalax.0115s0032 Kalax.0115s0034 Kalax.0115s0049 Kalax.0115s0077 Kalax.0115s0078 Kalax.0115s0087 Kalax.0115s0089 Kalax.0115s0095 Kalax.0115s0107
